Oxidative Phosphorylation in Streptomyces aidingensis CGMCC 4 5739
Subsystem of EMBL GEMs Streptomyces aidingensis CGMCC 4 5739, a genome-scale metabolic model of Streptomyces aidingensis CGMCC 4 5739. It holds 17 reactions and 32 genes.
The model file names no subsystems; reactions are grouped by the subsystem or pathway that their identifiers have in BiGG, VMH, KEGG or MetaCyc, so a group may be only a fragment of its pathway.

reaction | equation | compartment | EC | gene rule | PMID
CA2abc: Calcium transport via ABC system | ATP [cytosol] + H2O [cytosol] + Calcium [extracellular space] → ADP [cytosol] + Calcium [cytosol] + H+ [cytosol] + Phosphate [cytosol] | several | 3.6.3.8 | WP_093841355.1 | -
FDH2: Formate dehydrogenase (quinone-8: 2 protons) | Formate [cytosol] + 3 H+ [cytosol] + Ubiquinone-8 [cytosol] → CO2 [cytosol] + Ubiquinol-8 [cytosol] + 2 H+ [extracellular space] | several | 1.2.2.1 | WP_093840872.1 | -
GLCDpp: Glucose dehydrogenase (ubiquinone-8 as acceptor) (periplasm) | Ubiquinone-8 [cytosol] + D-Glucose [periplasm] + H2O [periplasm] → Ubiquinol-8 [cytosol] + D-Gluconate [periplasm] + H+ [periplasm] | several | - | WP_093839468.1 or WP_093840346.1 | -
L_LACD2: L-Lactate dehydrogenase (ubiquinone) | L-Lactate + Ubiquinone-8 → Pyruvate + Ubiquinol-8 | cytosol | 1.1.2.3 | WP_093839704.1 and WP_093839705.1 and WP_093839830.1 | -
POX: Pyruvate oxidase | H2O + Pyruvate + Ubiquinone-8 → Acetate + CO2 + Ubiquinol-8 | cytosol | - | WP_093837020.1 | -
L_LACD3: L-Lactate dehydrogenase (menaquinone) | L-Lactate + Menaquinone 8 → Menaquinol 8 + Pyruvate | cytosol | 1.1.2.3 | WP_093839704.1 and WP_093839705.1 and WP_093839830.1 | -
NADH10: NADH dehydrogenase (menaquinone-8 & 0 protons) | H+ + Menaquinone 8 + NADH → Menaquinol 8 + NAD+ | cytosol | - | WP_093837071.1 or WP_093837429.1 | -
NADH5: NADH dehydrogenase (ubiquinone-8 ) | H+ + NADH + Ubiquinone-8 → NAD+ + Ubiquinol-8 | cytosol | - | WP_093836587.1 or WP_093837429.1 or WP_093840637.1 | -
NADH9: NADH dehydrogenase (demethylmenaquinone-8 & 0 protons) | 2-Demethylmenaquinone 8 + H+ + NADH → 2-Demethylmenaquinol 8 + NAD+ | cytosol | - | WP_093837429.1 | -
NADPHQR2: NADPH Quinone Reductase (Ubiquinone-8) | H+ + NADPH + Ubiquinone-8 → NADP+ + Ubiquinol-8 | cytosol | - | WP_093837699.1 | -
NADPHQR3: NADPH Quinone Reductase (Menaquinone-8) | H+ + Menaquinone 8 + NADPH → Menaquinol 8 + NADP+ | cytosol | - | WP_093837071.1 | -
NADTRHD: NAD transhydrogenase | NAD+ + NADPH → NADH + NADP+ | cytosol | 1.6.1.3 | WP_093840868.1 and WP_093840869.1 and WP_093840870.1 | -
NTRIR2x: Nitrite Reductase (NADH) | 5 H+ + 3 NADH + Nitrite → 2 H2O + 3 NAD+ + Ammonium | cytosol | 1.7.1.4 | (WP_093837186.1 and WP_093839815.1) or (WP_093837184.1 and WP_093837185.1 and WP_093837980.1) | -
QRr | H+ + NADPH + Ubiquinone → NADP+ + Ubiquinol | cytosol | - | WP_093838568.1 | -
TRDR: Thioredoxin reductase (NADPH) | H+ + NADPH + Oxidized thioredoxin → NADP+ + Reduced thioredoxin | cytosol | 1.8.1.9 | WP_093836514.1 or WP_093838377.1 or WP_093840208.1 | -
CYO1a | 2 H+ [cytosol] + 2 Ferricytochrome c [cytosol] + Ubiquinol [cytosol] → 2 H+ [extracellular space] + 2 Ferrocytochrome c C42H53FeN8O6S2 [cytosol] + Ubiquinone [cytosol] | several | - | WP_093838782.1 and WP_093838783.1 and WP_093838784.1 | -
CYO1b | 0.5 O2 + 2 Ferrocytochrome c C42H53FeN8O6S2 → H2O + 2 Ferricytochrome c | cytosol | - | WP_093838776.1 and WP_093838777.1 and WP_093838781.1 and WP_093839123.1 | -